Menaquinone biosynthesis in Paenibacillus agilis

Class: Quinol/quinone metabolism. Proteins placed by automatic annotation (unreviewed entries).

Sub-pathway: menaquinol from 1,4-dihydroxy-2-naphthoate
Step 2 of 2: demethylmenaquinone methyltransferase (EC 2.1.1.163). Genes: menG (FPZ44_07360, A0A559IZ37)
  a 2-demethylmenaquinol + S-adenosyl-L-methionine = a menaquinol + S-adenosyl-L-homocysteine + H(+) [RHEA:42640]

Not placed at a step:
Member: futalosine hydrolase (EC 3.2.2.26). Genes: mqnB (FPZ44_23020, A0A559IGW6)
  futalosine + H2O = dehypoxanthine futalosine + hypoxanthine [RHEA:25904]
Member: aminodeoxyfutalosine synthase (EC 2.5.1.120). Genes: mqnE (FPZ44_21745, A0A559IHK0)
  3-[(1-carboxyvinyl)-oxy]benzoate + S-adenosyl-L-methionine + H2O = 6-amino-6-deoxyfutalosine + hydrogencarbonate + L-methionine + H(+) [RHEA:33075]
Member: cyclic dehypoxanthinyl futalosine synthase (EC 1.21.98.1). Genes: mqnC (FPZ44_03140, A0A559IWX5)
  dehypoxanthine futalosine + S-adenosyl-L-methionine = cyclic dehypoxanthinylfutalosinate + 5'-deoxyadenosine + L-methionine + H(+) [RHEA:33083]
Member: 5,8-dihydroxy-2-naphthoate synthase (EC 4.1.99.29). Genes: mqnD (FPZ44_23025, A0A559IGL2)
  cyclic dehypoxanthinylfutalosinate = 1,4-dihydroxy-6-naphthoate + dihydroxyacetone [RHEA:33087]
Member: chorismate dehydratase (EC 4.2.1.151). Genes: mqnA (FPZ44_07375, A0A559J417)
  chorismate = 3-[(1-carboxyvinyl)-oxy]benzoate + H2O [RHEA:40051]
Other members. Genes: FPZ44_17935 (A0A559IPS3)
